# Atrazine degradation - Mesorhizobium maamorense
KEGG pathway meor00791
Organism: Mesorhizobium maamorense (Prokaryotes > Bacteria > Alphaproteobacteria > Mesorhizobium)
Derived from the reference map by orthology, which does not show that the pathway is active here.
Only part of this genome's gene assignments is listed here.
Class: Metabolism > Xenobiotics biodegradation and metabolism

Reactions
  Urea => CO2. Urea + H2O <=> CO2 + 2 Ammonia (R00131, EC 3.5.1.5). Catalysed by urease subunit alpha: ureC (ACIU1A_29405).
  Urea => HCO3-. Urea + 2 H2O <=> HCO3- + 2 Ammonia (R13420, EC 3.5.1.5). Catalysed by urease subunit alpha: ureC.
